Organism: Burkholderia cenocepacia J2315. Proteins placed by automatic annotation (unreviewed entries).

Sub-pathway: xanthine from guanine
Step 1 of 1: guanine deaminase (EC 3.5.4.3). Genes: guaD (BCAL2990, B4EB90)
  guanine + H2O + H(+) = xanthine + NH4(+) [RHEA:14665]

Pathway: guanine degradation (purine metabolism) in Burkholderia cenocepacia J2315.
